# Valine, leucine and isoleucine biosynthesis - Roseivivax marinus
KEGG pathway rmh00290
Organism: Roseivivax marinus (Prokaryotes > Bacteria > Alphaproteobacteria > Roseivivax)
Derived from the reference map by orthology, which does not show that the pathway is active here.
Class: Metabolism > Amino acid metabolism

[Valine/isoleucine biosynthesis, pyruvate => valine / 2-oxobutanoate => isoleucine (module M00019, complete in this genome)]
1. Pyruvate => (S)-2-Acetolactate. (S)-2-Acetolactate + CO2 <=> 2 Pyruvate (R00226, EC 2.2.1.6). Catalysed by acetolactate synthase I/II/III large subunit: LVO79_06665, LVO79_11220; acetolactate synthase I/III small subunit: ilvN (LVO79_06660).
2. (S)-2-Acetolactate <=> 3-Hydroxy-3-methyl-2-oxobutanoic acid (R05071, EC 1.1.1.86). Catalysed by ketol-acid reductoisomerase: ilvC (LVO79_08755).
3. 3-Hydroxy-3-methyl-2-oxobutanoic acid <=> (R)-2,3-Dihydroxy-3-methylbutanoate. (R)-2,3-Dihydroxy-3-methylbutanoate + NADP+ <=> 3-Hydroxy-3-methyl-2-oxobutanoic acid + NADPH + H+ (R04440, EC 1.1.1.86). Catalysed by ketol-acid reductoisomerase: ilvC.
* Alternative to steps 2-3: (S)-2-Acetolactate => (R)-2,3-Dihydroxy-3-methylbutanoate. (R)-2,3-Dihydroxy-3-methylbutanoate + NADP+ <=> (S)-2-Acetolactate + NADPH + H+ (R04439, EC 1.1.1.86). Catalysed by ketol-acid reductoisomerase: ilvC.
4. (R)-2,3-Dihydroxy-3-methylbutanoate => 3-Methyl-2-oxobutanoic acid. (R)-2,3-Dihydroxy-3-methylbutanoate <=> 3-Methyl-2-oxobutanoic acid + H2O (R04441, EC 4.2.1.9). Catalysed by dihydroxy-acid dehydratase: ilvD (LVO79_17595).
5. 3-Methyl-2-oxobutanoic acid => L-Valine. L-Valine + 2-Oxoglutarate <=> 3-Methyl-2-oxobutanoic acid + L-Glutamate (R01214, EC 2.6.1.42). Catalysed by branched-chain amino acid aminotransferase: LVO79_12865, LVO79_14885, LVO79_15180.
6. New starting compound: 2-Oxobutanoate => (S)-2-Aceto-2-hydroxybutanoate. Pyruvate + 2-Oxobutanoate <=> (S)-2-Aceto-2-hydroxybutanoate + CO2 (R08648, EC 2.2.1.6). Catalysed by acetolactate synthase I/II/III large subunit: LVO79_06665, LVO79_11220; acetolactate synthase I/III small subunit: ilvN.
7. (S)-2-Aceto-2-hydroxybutanoate <=> (R)-3-Hydroxy-3-methyl-2-oxopentanoate (R05069, EC 1.1.1.86). Catalysed by ketol-acid reductoisomerase: ilvC.
8. (R)-3-Hydroxy-3-methyl-2-oxopentanoate <=> (R)-2,3-Dihydroxy-3-methylpentanoate. (R)-2,3-Dihydroxy-3-methylpentanoate + NADP+ <=> (R)-3-Hydroxy-3-methyl-2-oxopentanoate + NADPH + H+ (R05068, EC 1.1.1.86). Catalysed by ketol-acid reductoisomerase: ilvC.
9. (R)-2,3-Dihydroxy-3-methylpentanoate => (S)-3-Methyl-2-oxopentanoic acid. (R)-2,3-Dihydroxy-3-methylpentanoate <=> (S)-3-Methyl-2-oxopentanoic acid + H2O (R05070, EC 4.2.1.9). Catalysed by dihydroxy-acid dehydratase: ilvD.
10. (S)-3-Methyl-2-oxopentanoic acid => L-Isoleucine. L-Isoleucine + 2-Oxoglutarate <=> (S)-3-Methyl-2-oxopentanoic acid + L-Glutamate (R02199, EC 2.6.1.42). Catalysed by branched-chain amino acid aminotransferase: LVO79_12865, LVO79_14885, LVO79_15180.

[Leucine biosynthesis, 2-oxoisovalerate => 2-oxoisocaproate (module M00432, complete in this genome)]
1. 3-Methyl-2-oxobutanoic acid + Acetyl-CoA => alpha-Isopropylmalate. alpha-Isopropylmalate + CoA <=> Acetyl-CoA + 3-Methyl-2-oxobutanoic acid + H2O (R01213, EC 2.3.3.13). Catalysed by 2-isopropylmalate synthase: LVO79_02685, cimA (LVO79_06835).
2. alpha-Isopropylmalate <=> (2R,3S)-3-Isopropylmalate. alpha-Isopropylmalate <=> 2-Isopropylmaleate + H2O (R03968, EC 4.2.1.33). Catalysed by 3-isopropylmalate/(R)-2-methylmalate dehydratase large subunit: leuC (LVO79_05510), leuC (LVO79_15650); 3-isopropylmalate/(R)-2-methylmalate dehydratase small subunit: leuD (LVO79_05515), leuD (LVO79_15645). Then: (2R,3S)-3-Isopropylmalate <=> 2-Isopropylmaleate + H2O (R04001, EC 4.2.1.33). Catalysed by 3-isopropylmalate/(R)-2-methylmalate dehydratase large subunit: leuC; 3-isopropylmalate/(R)-2-methylmalate dehydratase small subunit: leuD.
3. (2R,3S)-3-Isopropylmalate => 4-Methyl-2-oxopentanoate. (2R,3S)-3-Isopropylmalate + NAD+ <=> (2S)-2-Isopropyl-3-oxosuccinate + NADH + H+ (R04426, EC 1.1.1.85). Catalysed by 3-isopropylmalate dehydrogenase: leuB (LVO79_15630), LVO79_19345. Then: 4-Methyl-2-oxopentanoate + CO2 <=> (2S)-2-Isopropyl-3-oxosuccinate (R01652). Non-enzymatic.

[Isoleucine biosynthesis, pyruvate => 2-oxobutanoate (module M00535, partly present)]
1. Pyruvate => (R)-2-Methylmalate. Reaction R07399. No gene is listed for this step.
2. (R)-2-Methylmalate => 2-Methylmaleate. (R)-2-Methylmalate <=> 2-Methylmaleate + H2O (R03896, EC 4.2.1.35). Catalysed by 3-isopropylmalate/(R)-2-methylmalate dehydratase large subunit: leuC; 3-isopropylmalate/(R)-2-methylmalate dehydratase small subunit: leuD.
3. 2-Methylmaleate => D-erythro-3-Methylmalate. 2-Methylmaleate + H2O <=> D-erythro-3-Methylmalate (R03898, EC 4.2.1.35). Catalysed by 3-isopropylmalate/(R)-2-methylmalate dehydratase large subunit: leuC; 3-isopropylmalate/(R)-2-methylmalate dehydratase small subunit: leuD.
4. D-erythro-3-Methylmalate => 2-Oxobutanoate. 2-Oxobutanoate + CO2 + NADH + H+ <=> D-erythro-3-Methylmalate + NAD+ (R00994, EC 1.1.1.85). Catalysed by 3-isopropylmalate dehydrogenase: leuB, LVO79_19345.

[Further reactions]
* L-Threonine => 2-Oxobutanoate. L-Threonine <=> 2-Oxobutanoate + Ammonia (R00996, EC 4.3.1.19). Catalysed by threonine dehydratase: LVO79_03710, eutB (LVO79_15110), ilvA (LVO79_15200).
* L-Leucine <=> 4-Methyl-2-oxopentanoate. L-Leucine + 2-Oxoglutarate <=> 4-Methyl-2-oxopentanoate + L-Glutamate (R01090, EC 2.6.1.42). Catalysed by branched-chain amino acid aminotransferase: LVO79_12865, LVO79_14885, LVO79_15180.

[Modules complete in this genome]
* Valine/isoleucine biosynthesis, pyruvate => valine / 2-oxobutanoate => isoleucine (M00019)
* Isoleucine biosynthesis, threonine => 2-oxobutanoate => isoleucine (M00570)
* Leucine biosynthesis, 2-oxoisovalerate => 2-oxoisocaproate (M00432)
